Lipid metabolism > glycerolipid biosynthesis > phosphatidylcholine > phosphatidylcholine:diacylglycerol cholinephosphotransferase (PDCT)
Hordeum vulgare, MapMan bin assignment (PLAZA 5.0)

Identifier: 5.2.5.7
Parent bin: Lipid metabolism > glycerolipid biosynthesis > phosphatidylcholine

Genes assigned to this bin (1):
- Horvu_MOREX_7H01G528600
